Pentose phosphate pathway in Schistocephalus solidus

Class: Carbohydrate degradation. Proteins placed by automatic annotation (unreviewed entries).

Sub-pathway: D-glyceraldehyde 3-phosphate and beta-D-fructose 6-phosphate from D-ribose 5-phosphate and D-xylulose 5-phosphate (non-oxidative stage)
Step 2 of 3: transaldolase (EC 2.2.1.2). Genes: SSLN_LOCUS743 (A0A183S945)
  D-sedoheptulose 7-phosphate + D-glyceraldehyde 3-phosphate = D-erythrose 4-phosphate + beta-D-fructose 6-phosphate [RHEA:17053]

Sub-pathway: D-ribulose 5-phosphate from D-glucose 6-phosphate (oxidative stage)
Step 1 of 3: glucose-6-phosphate dehydrogenase (NADP(+)) (EC 1.1.1.49); glucose-6-phosphate dehydrogenase [NAD(P)(+)] (EC 1.1.1.363). Genes: SSLN_LOCUS7106 (A0A183SSA8)
  D-glucose 6-phosphate + NADP(+) = 6-phospho-D-glucono-1,5-lactone + NADPH + H(+) [RHEA:15841]
Step 2 of 3: 6-phosphogluconolactonase (EC 3.1.1.31). Genes: SSLN_LOCUS9587 (A0A183SZD9)
  6-phospho-D-glucono-1,5-lactone + H2O = 6-phospho-D-gluconate + H(+) [RHEA:12556]
Step 3 of 3: phosphogluconate dehydrogenase (NADP(+)-dependent, decarboxylating) (EC 1.1.1.44). Genes: SSLN_LOCUS8083 (A0A3P7CPM3)
  6-phospho-D-gluconate + NADP(+) = D-ribulose 5-phosphate + CO2 + NADPH [RHEA:10116]

Not placed at a step:
Other members. Genes: SSLN_LOCUS9328 (A0A3P7CUT8)
